# Cell cycle organisation > mitosis and meiosis > meiotic recombination > meiotic crossover > class I interference-sensitive crossover pathway > transverse filament protein of synaptonemal complex (ZYP1/ZIP1)

Organism: Lonicera japonica
Source: MapMan bin assignment (PLAZA 5.0)

Genes assigned to this bin (3):
- Lj5A269G20
- Lj5C255G21
- Lj5C269T10

Identifier: 13.3.5.5.1.3
Parent bin: Cell cycle organisation > mitosis and meiosis > meiotic recombination > meiotic crossover > class I interference-sensitive crossover pathway
